Phosphatidylinositol phosphate biosynthesis in Corynebacterium imitans

Class: Phospholipid metabolism. Proteins placed by automatic annotation (unreviewed entries).

Member. Genes: CIMIT_07035 (A0A076NS03)
  1,2-di-(9Z-octadecenoyl)-sn-glycero-3-cytidine-5'-diphosphate + 1D-myo-inositol 3-phosphate = 1,2-di-(9Z-octadecenoyl)-sn-glycero-3-phospho-(1D-myo-inositol-3-phosphate) + CMP + H(+) [RHEA:61216]
  a CDP-1,2-diacyl-sn-glycerol + 1D-myo-inositol 3-phosphate = a 1,2-diacyl-sn-glycero-3-phospho-(1D-myo-inositol-3-phosphate) + CMP + H(+) [RHEA:60504]
